AGORA2 Coprococcus comes ERR1022382: CoA synthesis
Organism: Coprococcus comes ERR1022382
10 reactions and 8 genes.

1. acyl-carrier protein synthase (ACPS1), EC 2.7.8.7
   apoprotein + Coenzyme A => acyl carrier protein + proton + adenosine 3,5-bismonophosphate(4-)  (cytosol)

2. 3-methyl-2-oxobutanoate hydroxymethyltransferase (MOHMT), EC 2.1.2.11
   3-methyl-2-oxobutanoate + Water + 5,10-Methylenetetrahydrofolate => 2-Dehydropantoate + 5,6,7,8-Tetrahydrofolate  (cytosol)

3. 2 dehydropantoate 2 reductase (DPRr), EC 1.1.1.169
   2-Dehydropantoate + proton + Nicotinamide adenine dinucleotide phosphate - reduced <=> Nicotinamide adenine dinucleotide phosphate + (R)-Pantoate  (cytosol)
   Genes: ERR1022382.contigs.RAST.CDS.1334 or (ERR1022382.contigs.RAST.CDS.128 or ERR1022382.contigs.RAST.CDS.840)

4. pantothenate synthase (PANTS), EC 6.3.2.1
   beta-alanine + ATP + (R)-Pantoate => AMP + proton + (R)-Pantothenate + Diphosphate  (cytosol)
   Genes: ERR1022382.contigs.RAST.CDS.3195

5. Pantothenate Kinase (PNTK), EC 2.7.1.33
   ATP + (R)-Pantothenate => D-4-Phosphopantothenate + ADP + proton  (cytosol)
   Genes: ERR1022382.contigs.RAST.CDS.398

6. Phosphopantothenate-Cysteine Ligase (PPNCL3), EC 6.3.2.-, 6.3.2.5
   D-4-Phosphopantothenate + ATP + L-cysteine => N-((R)-4-Phosphopantothenoyl)-L-cysteine + AMP + proton + Diphosphate  (cytosol)
   Genes: ERR1022382.contigs.RAST.CDS.396

7. Phosphopantothenoylcysteine Decarboxylase (PPCDC), EC 4.1.1.36
   N-((R)-4-Phosphopantothenoyl)-L-cysteine + proton => Carbon dioxide + Pantetheine 4-phosphate  (cytosol)
   Genes: ERR1022382.contigs.RAST.CDS.396 and ERR1022382.contigs.RAST.CDS.396

8. Phosphopantetheine Adenylyltransferase (Ec 2.7.7.3) (PTPAT)
   ATP + proton + Pantetheine 4-phosphate => Dephospho-CoA + Diphosphate  (cytosol)
   Genes: ERR1022382.contigs.RAST.CDS.1789

9. Dephospho Coenzyme A Kinase (DPCOAK), EC 2.7.1.24
   ATP + Dephospho-CoA => ADP + Coenzyme A + proton  (cytosol)
   Genes: ERR1022382.contigs.RAST.CDS.1712

10. (R)-4-Phosphopantothenate:L-Cysteine Ligase Ec:6.3.2.5 (r0671)
   D-4-Phosphopantothenate + CTP + L-cysteine => N-((R)-4-Phosphopantothenoyl)-L-cysteine + CMP + proton + Diphosphate  (cytosol)
   Genes: ERR1022382.contigs.RAST.CDS.396